Organism: Hirschia baltica ATCC 49814. Proteins placed by automatic annotation (unreviewed entries).

Member: glutathione gamma-glutamate hydrolase (EC 3.4.19.13); gamma-glutamyltransferase (EC 2.3.2.2). Genes: Hbal_0887 (C6XQ64)
  an S-substituted glutathione + H2O = an S-substituted L-cysteinylglycine + L-glutamate [RHEA:59468]
  an N-terminal (5-L-glutamyl)-[peptide] + an alpha-amino acid = 5-L-glutamyl amino acid + an N-terminal L-alpha-aminoacyl-[peptide] [RHEA:23904]
  glutathione + H2O = L-cysteinylglycine + L-glutamate [RHEA:28807]

Pathway: glutathione metabolism (sulfur metabolism) in Hirschia baltica ATCC 49814.
